IMP biosynthesis via de novo pathway in Roseospira goensis

Class: Purine metabolism. Proteins placed by automatic annotation (unreviewed entries).

Sub-pathway: IMP from 5-formamido-1-(5-phospho-D-ribosyl)imidazole-4-carboxamide
Step 1 of 1: IMP cyclohydrolase (EC 3.5.4.10); phosphoribosylaminoimidazolecarboxamide formyltransferase (EC 2.1.2.3). Genes: purH (GGD88_001189, A0A7W6RYB0)
  IMP + H2O = 5-formamido-1-(5-phospho-D-ribosyl)imidazole-4-carboxamide [RHEA:18445]
  (6R)-10-formyltetrahydrofolate + 5-amino-1-(5-phospho-beta-D-ribosyl)imidazole-4-carboxamide = 5-formamido-1-(5-phospho-D-ribosyl)imidazole-4-carboxamide + (6S)-5,6,7,8-tetrahydrofolate [RHEA:22192]

Sub-pathway: N(1)-(5-phospho-D-ribosyl)glycinamide from 5-phospho-alpha-D-ribose 1-diphosphate
Step 1 of 2: amidophosphoribosyltransferase (EC 2.4.2.14). Genes: purF (GGD88_003559, A0A7W6S440)
  5-phospho-beta-D-ribosylamine + L-glutamate + diphosphate = 5-phospho-alpha-D-ribose 1-diphosphate + L-glutamine + H2O [RHEA:14905]
Step 2 of 2: phosphoribosylamine--glycine ligase (EC 6.3.4.13). Genes: purD (GGD88_002153, A0A7W6WL83)
  5-phospho-beta-D-ribosylamine + glycine + ATP = N(1)-(5-phospho-beta-D-ribosyl)glycinamide + ADP + phosphate + H(+) [RHEA:17453]

Sub-pathway: N(2)-formyl-N(1)-(5-phospho-D-ribosyl)glycinamide from N(1)-(5-phospho-D-ribosyl)glycinamide (10-formyl THF route)
Step 1 of 1: phosphoribosylglycinamide formyltransferase 1 (EC 2.1.2.2). Genes: purN (GGD88_002371, A0A7W6WKR9)
  N(1)-(5-phospho-beta-D-ribosyl)glycinamide + (6R)-10-formyltetrahydrofolate = N(2)-formyl-N(1)-(5-phospho-beta-D-ribosyl)glycinamide + (6S)-5,6,7,8-tetrahydrofolate + H(+) [RHEA:15053]

Sub-pathway: 5-amino-1-(5-phospho-D-ribosyl)imidazole from N(2)-formyl-N(1)-(5-phospho-D-ribosyl)glycinamide
Step 1 of 2: phosphoribosylformylglycinamidine synthase (EC 6.3.5.3). Genes: purS (GGD88_003026, A0A7W6WLN6), purL (GGD88_003024, A0A7W6WM09)
  N(2)-formyl-N(1)-(5-phospho-beta-D-ribosyl)glycinamide + L-glutamine + ATP + H2O = 2-formamido-N(1)-(5-O-phospho-beta-D-ribosyl)acetamidine + L-glutamate + ADP + phosphate + H(+) [RHEA:17129]
Step 1 of 2: phosphoribosylformylglycinamidine synthase (EC 6.3.5.3); glutaminase (EC 3.5.1.2). Genes: purQ (GGD88_003025, A0A7W6WLV8)
  N(2)-formyl-N(1)-(5-phospho-beta-D-ribosyl)glycinamide + L-glutamine + ATP + H2O = 2-formamido-N(1)-(5-O-phospho-beta-D-ribosyl)acetamidine + L-glutamate + ADP + phosphate + H(+) [RHEA:17129]
  L-glutamine + H2O = L-glutamate + NH4(+) [RHEA:15889]
Step 2 of 2: phosphoribosylformylglycinamidine cyclo-ligase (EC 6.3.3.1). Genes: purM (GGD88_002370, A0A7W6WL07)
  2-formamido-N(1)-(5-O-phospho-beta-D-ribosyl)acetamidine + ATP = 5-amino-1-(5-phospho-beta-D-ribosyl)imidazole + ADP + phosphate + H(+) [RHEA:23032]

Sub-pathway: 5-amino-1-(5-phospho-D-ribosyl)imidazole-4-carboxylate from 5-amino-1-(5-phospho-D-ribosyl)imidazole (N5-CAIR route)
Step 1 of 2: 5-(carboxyamino)imidazole ribonucleotide synthase (EC 6.3.4.18). Genes: purK (GGD88_002132, A0A7W6S0D5)
  5-amino-1-(5-phospho-beta-D-ribosyl)imidazole + hydrogencarbonate + ATP = 5-carboxyamino-1-(5-phospho-D-ribosyl)imidazole + ADP + phosphate + 2 H(+) [RHEA:19317]
Step 2 of 2: 5-(carboxyamino)imidazole ribonucleotide mutase (EC 5.4.99.18). Genes: purE (GGD88_002131, A0A7W6S021)
  5-carboxyamino-1-(5-phospho-D-ribosyl)imidazole + H(+) = 5-amino-1-(5-phospho-D-ribosyl)imidazole-4-carboxylate [RHEA:13193]

Sub-pathway: 5-amino-1-(5-phospho-D-ribosyl)imidazole-4-carboxamide from 5-amino-1-(5-phospho-D-ribosyl)imidazole-4-carboxylate
Step 1 of 2: phosphoribosylaminoimidazolesuccinocarboxamide synthase (EC 6.3.2.6). Genes: purC (GGD88_003027, A0A7W6WLC8)
  5-amino-1-(5-phospho-D-ribosyl)imidazole-4-carboxylate + L-aspartate + ATP = (2S)-2-[5-amino-1-(5-phospho-beta-D-ribosyl)imidazole-4-carboxamido]succinate + ADP + phosphate + 2 H(+) [RHEA:22628]
Step 2 of 2: adenylosuccinate lyase (EC 4.3.2.2). Genes: GGD88_002765 (A0A7W6S2K7)
  (2S)-2-[5-amino-1-(5-phospho-beta-D-ribosyl)imidazole-4-carboxamido]succinate = 5-amino-1-(5-phospho-beta-D-ribosyl)imidazole-4-carboxamide + fumarate [RHEA:23920]
  N(6)-(1,2-dicarboxyethyl)-AMP = fumarate + AMP [RHEA:16853]

Sub-pathway: formate from 10-formyl-5,6,7,8-tetrahydrofolate
Step 1 of 1: formyltetrahydrofolate deformylase (EC 3.5.1.10). Genes: purU (GGD88_003181, A0A7W6S1Z5)
  (6R)-10-formyltetrahydrofolate + H2O = (6S)-5,6,7,8-tetrahydrofolate + formate + H(+) [RHEA:19833]
